Path2Models BMID000000140771: Reactions with no subsystem (part 5 of 5)
Organism: Acinetobacter sp. (strain ADP1)
702 reactions and 531 genes.

551. MNXR19611_i, EC 4.2.1.59
   H2O + a trans-2-enoyl-[acyl-carrier protein] <=> a (3R)-3-hydroxyacyl-[acyl-carrier protein]  (intracellular)

552. MNXR63286_i, EC 1.14.99.-
   H2O + NADP(+) + zeinoxanthin <=> H(+) + alpha-carotene + dioxygen + NADPH  (intracellular)
   Genes: MetaCyc_GJVV_323_MONOMER

553. MNXR19333_i, EC 1.13.12.16
   nitroethane + dioxygen <=> nitrite + acetaldehyde + MNXM9214_i  (intracellular)
   Genes: MetaCyc_GJVV_2380_MONOMER or MetaCyc_GJVV_1485_MONOMER

554. MNXR1047_i, EC 1.11.1.6
   2 H2O + acetaldehyde <=> hydrogen peroxide + ethanol  (intracellular)
   Genes: MetaCyc_GJVV_425_MONOMER

555. Gallate:oxygen 3,4-oxidoreductase (decyclizing) (MNXR15353_i), EC 1.13.11.-, 1.13.11.3
   H(+) + 2-oxo-2H-pyran-4,6-dicarboxylate + H2O <=> dioxygen + gallate  (intracellular)
   Genes: MetaCyc_GJVV_1623_MONOMER or MetaCyc_GJVV_1624_MONOMER
   KEGG R03549

556. MNXR22215_i
   2 Fe(2+) + 2 dioxygen <=> 2 Fe(3+) + 2 superoxide  (intracellular)

557. MNXR62621_i
   H(+) + Fe(2+) + hydrogen peroxide <=> Fe(3+) + H2O + hydroxyl  (intracellular)

558. MNXR62371_i
   H(+) + 8-oxo-GTP <=> GTP + hydroxyl  (intracellular)

559. MNXR62372_i
   H(+) + 8-oxo-dGTP <=> dGTP(3-) + hydroxyl  (intracellular)

560. superoxide:superoxide oxidoreductase (MNXR4893_i), EC 1.15.1.1
   2 H(+) + 2 superoxide <=> hydrogen peroxide + dioxygen  (intracellular)
   Genes: MetaCyc_GJVV_1009_MONOMER or MetaCyc_GJVV_1277_MONOMER or MetaCyc_GJVV_1955_MONOMER
   KEGG R00275

561. MNXR64025_i, EC 1.1.1.100
   H(+) + a cis,cis-delta17,35-3-oxo-C54:2-[acp] + NADPH <=> a cis,cis-delta17,35-3-hydroxyC54:2-[acp] + NADP(+)  (intracellular)
   Genes: MetaCyc_GJVV_44_MONOMER or MetaCyc_GJVV_543_MONOMER or MetaCyc_GJVV_821_MONOMER or MetaCyc_GJVV_933_MONOMER or MetaCyc_GJVV_1872_MONOMER

562. MNXR64024_i, EC 1.1.1.100
   H(+) + a cis,cis-delta5,23-3-oxo-C42:2-[acp] + NADPH <=> a cis,cis-delta5,23-3-hydroxyC42:2-[acp] + NADP(+)  (intracellular)
   Genes: MetaCyc_GJVV_44_MONOMER or MetaCyc_GJVV_543_MONOMER or MetaCyc_GJVV_821_MONOMER or MetaCyc_GJVV_933_MONOMER or MetaCyc_GJVV_1872_MONOMER

563. MNXR64021_i, EC 1.1.1.100
   H(+) + a cis-delta11-3-oxo-C30:1-[acp] + NADPH <=> a cis-delta11-3-hydroxyC30:1-[acp] + NADP(+)  (intracellular)
   Genes: MetaCyc_GJVV_44_MONOMER or MetaCyc_GJVV_543_MONOMER or MetaCyc_GJVV_821_MONOMER or MetaCyc_GJVV_933_MONOMER or MetaCyc_GJVV_1872_MONOMER

564. S-(hydroxymethyl)glutathione:NADP+ oxidoreductase (MNXR8605_i), EC 1.1.1.284
   H(+) + NADPH + S-formylglutathionate(1-) <=> S-(hydroxymethyl)glutathione(1-) + NADP(+)  (intracellular)
   Genes: MetaCyc_GJVV_1779_MONOMER
   KEGG R07140

565. MNXR61613_i, EC 2.7.3.9
   pyruvate + 3'-phospho-L-histidine <=> a [protein]-L-histidine + phosphoenolpyruvate  (intracellular)
   Genes: MetaCyc_GJVV_427_MONOMER

566. MNXR62005_i, EC 2.7.1.69
   3'-phospho-L-histidine + alpha-lactose <=> lactose 6-phosphate + a [protein]-L-histidine  (intracellular)
   Genes: MetaCyc_GJVV_1886_MONOMER or MetaCyc_GJVV_1888_MONOMER

567. MNXR61950_i, EC 2.7.1.69
   H2O + a [protein]-L-histidine + D-fructofuranose 1-phosphate(2-) <=> keto-D-fructose + 3'-phospho-L-histidine  (intracellular)
   Genes: MetaCyc_GJVV_1886_MONOMER or MetaCyc_GJVV_1888_MONOMER

568. MNXR61610_i, EC 2.7.1.69
   sucrose + 3'-phospho-L-histidine <=> a [protein]-L-histidine + sugar phosphate  (intracellular)
   Genes: MetaCyc_GJVV_1886_MONOMER or MetaCyc_GJVV_1888_MONOMER

569. MNXR19579_i, EC 2.7.13.3
   H(+) + a protein N-phospho-L-histidine + ADP <=> ATP + a [protein]-L-histidine  (intracellular)
   Genes: MetaCyc_GJVV_1350_MONOMER

570. MNXR37177_i, EC 1.1.5.4
   a quinone + (S)-malate <=> a quinol + oxaloacetate  (intracellular)
   Genes: MetaCyc_GJVV_950_MONOMER

571. quinate:quinone 3-oxidoreductase (MNXR36694_i), EC 1.1.5.8
   a quinone + (-)-quinate <=> a quinol + (-)-3-dehydroquinate  (intracellular)
   Genes: MetaCyc_GJVV_1628_MONOMER
   KEGG R09322

572. MNXR64180_i, EC 1.1.5.8
   a quinone + shikimate <=> a quinol + 3-Dehydroshikimate  (intracellular)
   Genes: MetaCyc_GJVV_1628_MONOMER

573. MNXR20037_i, EC 5.3.3.14
   a cis-Δ3-decenoyl-[acp] <=> a trans-Δ2-decenoyl-[acp]  (intracellular)

574. MNXR22800_i
   2 a biotinylated [BCCP monomer] <=> a biotinylated [BCCP dimer]  (intracellular)

575. MNXR22144_i, EC 3.1.1.32
   H2O + 1-palmitoyl-2-linoleoyl-phosphatidylcholine <=> H(+) + palmitate + 2-18:2(9Z,12Z)-lysophosphatidylcholine  (intracellular)
   Genes: MetaCyc_GJVV_1284_MONOMER

576. MNXR62024_i, EC 1.3.8.-
   H(+) + isobutyryl-CoA + FAD <=> H(+) + FADH2 + methylacrylyl-CoA  (intracellular)
   Genes: MetaCyc_GJVV_1521_MONOMER

577. MNXR62029_i, EC 4.2.1.17
   H2O + methylacrylyl-CoA <=> 3-hydroxy-2-methylpropanoyl-CoA(4-)  (intracellular)
   Genes: MetaCyc_GJVV_1483_MONOMER or MetaCyc_GJVV_2427_MONOMER or MetaCyc_GJVV_1486_MONOMER or MetaCyc_GJVV_1522_MONOMER or MetaCyc_GJVV_1523_MONOMER or MetaCyc_GJVV_1605_MONOMER or MetaCyc_GJVV_1614_MONOMER or MetaCyc_GJVV_1638_MONOMER or MetaCyc_GJVV_1726_MONOMER or MetaCyc_GJVV_1734_MONOMER or MetaCyc_GJVV_2204_MONOMER or MetaCyc_GJVV_2849_MONOMER

578. 3-Hydroxy-2-methylpropanoyl-CoA hydrolase (MNXR5724_i), EC 3.1.2.4
   H(+) + CoA + 3-hydroxy-2-isobutyrate <=> 3-hydroxy-2-methylpropanoyl-CoA(4-) + H2O  (intracellular)
   Genes: MetaCyc_GJVV_1523_MONOMER
   KEGG R03352

579. MNXR21031_i
   (5-hydroxyindol-3-yl)acetaldehyde + L-cysteine zwitterion <=> 5-hydroxyindole thiazolidine carboxylate + H2O  (intracellular)

580. MNXR23192_i
   H(+) + HSO(3)(-) <=> HSO(3)(-)  (intracellular)

581. MNXR61783_i, EC 3.4.21.83, 3.4.24.16, 3.4.24.70
   oligopeptide <=> a peptide  (intracellular)
   Genes: MetaCyc_GJVV_2953_MONOMER or MetaCyc_GJVV_761_MONOMER or MetaCyc_GJVV_1128_MONOMER or MetaCyc_GJVV_3369_MONOMER

582. MNXR61958_i, EC 2.3.2.2
   5-L-glutamyl amino acid + a peptide <=> a (5-L-glutamyl)-L-peptide + an L-amino acid  (intracellular)
   Genes: MetaCyc_GJVV_451_MONOMER or MetaCyc_GJVV_875_MONOMER

583. MNXR61739_i, EC 3.4.11.1, 3.4.11.14, 3.4.11.16, 3.4.11.9, 3.4.16.5, 3.4.17.1, 3.4.17.18, 3.4.17.19
   H2O + a peptide <=> an L-amino acid + a peptide  (intracellular)
   Genes: MetaCyc_GJVV_1060_MONOMER or MetaCyc_GJVV_246_MONOMER

584. MNXR61807_i, EC 3.4.24.-, 3.4.24.55, 3.4.24.76, 3.4.24.77
   H2O + protein polypeptide chain <=> a peptide  (intracellular)
   Genes: MetaCyc_GJVV_761_MONOMER or MetaCyc_GJVV_1128_MONOMER or MetaCyc_GJVV_3369_MONOMER

585. MNXR61786_i, EC 3.4.21.89
   H2O + a peptide with a leader sequence <=> a leader sequence + a peptide  (intracellular)
   Genes: MetaCyc_GJVV_2405_MONOMER

586. MNXR61809_i, EC 3.4.24.57
   H2O + a O-sialoglycoprotein <=> a peptide  (intracellular)
   Genes: MetaCyc_GJVV_1258_MONOMER

587. ATP:protein phosphotransferase (MNXR59119_i), EC 2.7.1.13, 2.7.11.1, 2.7.11.10, 2.7.11.11, 2.7.11.12, 2.7.11.13, 2.7.11.17, 2.7.11.21, 2.7.11.22, 2.7.11.24, 2.7.11.25, 2.7.11.30, 2.7.11.8, 2.7.11.9, 2.7.12.1, 2.7.12.2
   ATP + protein polypeptide chain <=> a phosphoprotein + ADP  (intracellular)
   Genes: MetaCyc_GJVV_1262_MONOMER or MetaCyc_GJVV_1861_MONOMER
   KEGG R00162

588. L-Leucyl-tRNA:protein leucyltransferase (MNXR59540_i), EC 2.3.2.6
   Leu-tRNA(Leu) + protein polypeptide chain <=> L-leucyl-protein + polynucleotide  (intracellular)
   Genes: MetaCyc_GJVV_838_MONOMER
   KEGG R03813

589. MNXR61873_i, EC 3.1.1.29
   H2O + N-substituted aminoacyl-tRNA <=> an N-substituted amino acid + polynucleotide  (intracellular)
   Genes: MetaCyc_GJVV_2699_MONOMER

590. MNXR63853_i
   polynucleotide <=> tRNA containing 5,6-dihydrouridine  (intracellular)
   Genes: MetaCyc_GJVV_2861_MONOMER

591. MNXR61880_i, EC 2.3.2.8
   protein polypeptide chain + Arg-tRNA(Arg) <=> tRNA(Arg) + a [protein]-L-arginine  (intracellular)
   Genes: MetaCyc_GJVV_837_MONOMER

592. MNXR24277_i
   S-adenosyl-L-homocysteine + a methylated ribosomal protein L11 <=> S-adenosyl-L-methionine + a non-methylated ribosomal protein L11  (intracellular)
   Genes: MetaCyc_GJVV_2289_MONOMER

593. MNXR57399_i, EC 2.1.1.189
   H(+) + 5-methyluracil747 in 23S rRNA + S-adenosyl-L-homocysteine <=> uracil747 in 23S rRNA + S-adenosyl-L-methionine  (intracellular)
   Genes: MetaCyc_GJVV_2845_MONOMER

594. MNXR57388_i, EC 2.1.1.173
   H(+) + N2-methylguanine2445 in 23S rRNA + S-adenosyl-L-homocysteine <=> guanine2445 in 23S rRNA + S-adenosyl-L-methionine  (intracellular)
   Genes: MetaCyc_GJVV_1199_MONOMER

595. MNXR22237_i, EC 3.1.1.1
   H2O + an all-trans-retinyl ester <=> oleate + all-trans-retinol  (intracellular)
   Genes: MetaCyc_GJVV_3376_MONOMER

596. MNXR62631_i, EC 3.1.1.3
   H2O + a dietary all-trans-retinyl ester <=> oleate + all-trans-retinol  (intracellular)
   Genes: MetaCyc_GJVV_1055_MONOMER or MetaCyc_GJVV_3068_MONOMER

597. MNXR24137_i, EC 3.2.2.27
   uracil + an AP(apurinic or apyrimidinic) site created by glycosylic bond cleavage <=> a DNA with uracil  (intracellular)
   Genes: MetaCyc_GJVV_2205_MONOMER

598. MNXR21191_i, EC 3.2.2.28
   uracil + a DNA containing abasic site <=> a DNA containing a mismatch + H2O  (intracellular)
   Genes: MetaCyc_GJVV_1782_MONOMER

599. MNXR9881_i, EC 3.6.1.5
   2 H2O + CTP(3-) <=> H(+) + 2 H(+) + CMP + 2 phosphate  (intracellular)

600. R09093 (MNXR18591_i)
   (6R)-5,10-methylenetetrahydrofolate + H2O <=> formaldehyde + (6S)-5,6,7,8-tetrahydrofolate  (intracellular)
   KEGG R09093

601. methanol:hydrogen-peroxide oxidoreductase (MNXR4427_i), EC 1.11.1.21, 1.11.1.6, 1.11.1.7
   2 H2O + formaldehyde <=> methanol + hydrogen peroxide  (intracellular)
   Genes: ACIAD_RS02075
   KEGG R00602

602. MNXR24752_i, EC 3.1.1.1
   H(+) + methanol + salicylate <=> methyl salicylate + H2O  (intracellular)
   Genes: MetaCyc_GJVV_3376_MONOMER

603. MNXR62209_i, EC 3.1.1.1
   H2O + methyl (-)-jasmonate <=> H(+) + methanol + jasmonate  (intracellular)
   Genes: MetaCyc_GJVV_3376_MONOMER

604. MNXR21002_i, EC 3.1.1.1
   H(+) + methanol + indole-3-acetate <=> methyl indole-3-acetate + H2O  (intracellular)
   Genes: MetaCyc_GJVV_3376_MONOMER

605. MNXR62022_i, EC 3.1.1.61
   methanol + peptidyl-glutamate <=> a protein-L-glutamate--O5-methyl-ester + H2O  (intracellular)
   Genes: MetaCyc_GJVV_585_MONOMER

606. MNXR62026_i, EC 2.1.2.9
   (6S)-5,6,7,8-tetrahydrofolate + N-formylmethionyl-tRNA(fMet) <=> 10-formyltetrahydrofolate(2-) + L-methionyl-tRNA(fMet)  (intracellular)
   Genes: MetaCyc_GJVV_3360_MONOMER

607. Acetaldehyde oxime hydro-lyase (MNXR15166_i), EC 4.99.1.5
   H2O + a nitrile <=> aldoxime  (intracellular)
   Genes: oxdA
   KEGG R02827

608. citrate hydroxymutase (MNXR30608_i), EC 4.2.1.3
   isocitrate(3-) <=> citrate  (intracellular)
   Genes: ACIAD_RS10950 or acnD or acnA
   KEGG R01324

609. 3-isopropylmalate dehydratase (MNXR6217_i), EC 4.2.1.33
   (2S)-2-isopropylmalate(2-) <=> (2R,3S)-3-isopropylmalate(2-)  (intracellular)
   Genes: leuC or leuD or MetaCyc_GJVV_435_MONOMER or MetaCyc_GJVV_437_MONOMER
   KEGG R10170

610. MNXR24434_i, EC 3.1.3.12
   trehalose-trans-methoxy-mono-mycolate + phosphate <=> 6-O-trans-methoxy-mycolyl-trehalose-6-phosphate + H2O  (intracellular)
   Genes: MetaCyc_GJVV_1684_MONOMER

611. beta-Lactamhydrolase (MNXR37040_i), EC 3.5.2.6
   beta-lactam + H2O <=> a substituted β-amino acid  (intracellular)
   Genes: MetaCyc_GJVV_379_MONOMER or MetaCyc_GJVV_3327_MONOMER
   KEGG R03743

612. MNXR21736_i, EC 1.11.1.19
   4 H(+) + phthalate(2-) + 2,2'-disulfonyl azobenzene + 3-[(4-amino-6-chloro-1,3,5-triazin-2-yl)amino]benzenesulfonate <=> Reactive Blue 5 + hydrogen peroxide  (intracellular)
   Genes: MetaCyc_GJVV_166_MONOMER

613. MNXR24433_i, EC 3.1.3.12
   trehalose-cis-methoxy-mono-mycolate + phosphate <=> 6-O-cis-methoxy-mycolyl-trehalose-6-phosphate + H2O  (intracellular)
   Genes: MetaCyc_GJVV_1684_MONOMER

614. MNXR55552_i, EC 2.7.6.5
   H(+) + guanosine 3',5'-bis(diphosphate) + AMP <=> ATP + GDP(2-)  (intracellular)
   Genes: MetaCyc_GJVV_2844_MONOMER

615. MNXR63988_i, EC 1.17.4.-
   H2O + dGDP + an oxidized NrdH glutaredoxin-like protein <=> GDP(2-) + a reduced NrdH glutaredoxin-like protein  (intracellular)
   Genes: MetaCyc_GJVV_678_MONOMER

616. MNXR62119_i, EC 1.17.4.-
   CDP + an oxidized NrdH glutaredoxin-like protein <=> H2O + dCDP + a reduced NrdH glutaredoxin-like protein  (intracellular)
   Genes: MetaCyc_GJVV_678_MONOMER

617. MNXR63986_i, EC 1.17.4.-
   UDP + a reduced NrdH glutaredoxin-like protein <=> H2O + dUDP + an oxidized NrdH glutaredoxin-like protein  (intracellular)
   Genes: MetaCyc_GJVV_678_MONOMER

618. MNXR63987_i, EC 1.17.4.-
   H2O + dADP + an oxidized NrdH glutaredoxin-like protein <=> ADP + a reduced NrdH glutaredoxin-like protein  (intracellular)
   Genes: MetaCyc_GJVV_678_MONOMER

619. MNXR37344_i, EC 3.1.3.25
   H2O + myo-inositol monophosphate <=> myo-inositol + phosphate  (intracellular)
   Genes: MetaCyc_GJVV_3015_MONOMER

620. MNXR63326_i
   H2O + 1D-myo-inositol (2) monophosphate <=> myo-inositol + phosphate  (intracellular)

621. MNXR58022_i, EC 3.1.3.25
   H2O + 1D-myo-inositol 6-phosphate(2-) <=> myo-inositol + phosphate  (intracellular)
   Genes: MetaCyc_GJVV_3015_MONOMER

622. MNXR62244_i, EC 3.1.3.25
   myo-inositol + phosphate <=> 1D-myo-inositol (5)-monophosphate + H2O  (intracellular)
   Genes: MetaCyc_GJVV_3015_MONOMER

623. MNXR62348_i, EC 3.4.16.4
   a peptidoglycan dimer (meso-diaminopimelate containing) + 2 H2O <=> a peptidoglycan with D,D cross-links (meso-diaminopimelate containing) + 2 D-alanine zwitterion + Undecaprenyl diphosphate  (intracellular)
   Genes: MetaCyc_GJVV_1119_MONOMER or MetaCyc_GJVV_1158_MONOMER

624. MNXR62278_i, EC 3.4.16.4
   H(+) + a peptidoglycan with D,D cross-link (S. aureus) + 4 D-alanine zwitterion + Undecaprenyl diphosphate <=> 2 a peptidoglycan dimer (S. aureus) + 3 H2O  (intracellular)
   Genes: MetaCyc_GJVV_1119_MONOMER or MetaCyc_GJVV_1158_MONOMER

625. MNXR62347_i, EC 2.4.1.129
   H(+) + a peptidoglycan dimer (S. aureus) + Undecaprenyl diphosphate <=> 2 undecaprenyldiphospho-N-acetyl-(N-acetylglucosaminyl)muramoyl-L-alanyl-D-isoglutaminyl-(glycyl)5-L-lysyl-D-alanyl-D-alanine  (intracellular)
   Genes: MetaCyc_GJVV_2101_MONOMER or MetaCyc_GJVV_3118_MONOMER

626. MNXR21182_i
   4 H2O + 2 a peptidoglycan dimer (mycobacteria) <=> H(+) + a peptidoglycan with D,D cross-links (mycobacteria) + 4 D-alanine zwitterion + ω, mono-trans,octa-cis-decaprenyl diphosphate  (intracellular)
   Genes: MetaCyc_GJVV_2101_MONOMER

627. MNXR21372_i, EC 2.4.1.-
   H(+) + ω, mono-trans,octa-cis-decaprenyl diphosphate + a peptidoglycan dimer (mycobacteria) <=> 2 N-acetylglucosamine--N-acetylmuramyl-(pentapeptide) pyrophosphoryl-decaprenol  (intracellular)
   Genes: MetaCyc_GJVV_2101_MONOMER or MetaCyc_GJVV_3118_MONOMER

628. MNXR21181_i
   4 H2O + 2 a peptidoglycan dimer (mycobacteria) <=> H(+) + a peptidoglycan with L,D cross-links (mycobacteria) + 4 D-alanine zwitterion + ω, mono-trans,octa-cis-decaprenyl diphosphate  (intracellular)

629. MNXR19851_i, EC 3.4.16.4
   D-alanine zwitterion + a N-acetylglucosamine--N-acetylmuramyl-(tetrapeptide) pyrophosphoryl-undecaprenol <=> a lipid II + H2O  (intracellular)
   Genes: MetaCyc_GJVV_1119_MONOMER or MetaCyc_GJVV_1158_MONOMER

630. MNXR62358_i, EC 3.4.16.4
   H(+) + a peptidoglycan with D,D cross-link (E. faecium) + 4 D-alanine zwitterion + Undecaprenyl diphosphate <=> 2 a peptidoglycan dimer (E. faeciums) + 3 H2O  (intracellular)
   Genes: MetaCyc_GJVV_1119_MONOMER or MetaCyc_GJVV_1158_MONOMER

631. MNXR62357_i, EC 2.4.1.129
   H(+) + a peptidoglycan dimer (E. faeciums) + Undecaprenyl diphosphate <=> 2 N-acetylmuramoyl-L-alanyl-D-isoglutaminyl-N-(β-D-asparaginyl)-L-lysyl-D-alanyl-D-alanine-diphosphoundecaprenyl-N-acetylglucosamine  (intracellular)
   Genes: MetaCyc_GJVV_2101_MONOMER or MetaCyc_GJVV_3118_MONOMER

632. MNXR61525_i, EC 2.4.1.129
   undecaprenyldiphosphonato-N-acetyl-(N-acetylglucosaminyl)muramoyl-L-alanyl-gamma-D-glutamyl-L-lysyl-D-alanyl-D-alanine + peptidoglycan <=> peptidoglycan + Undecaprenyl diphosphate  (intracellular)
   Genes: MetaCyc_GJVV_2101_MONOMER or MetaCyc_GJVV_3118_MONOMER

633. MNXR61699_i, EC 3.2.1.17
   H2O + peptidoglycan <=> N-acetyl-D-glucosamine + a peptidoglycan with cleaved N-acetyl-glucosamine  (intracellular)
   Genes: MetaCyc_GJVV_221_MONOMER

634. MNXR62645_i, EC 3.2.1.52
   H2O + beta-D-GlcpNAc-(1->4)-beta-D-GlcpNAc-(1->4)-beta-D-GlcpNAc <=> N-acetyl-D-glucosamine + N,N'-diacetylchitobiose  (intracellular)
   Genes: MetaCyc_GJVV_513_MONOMER

635. MNXR63920_i, EC 2.4.1.129
   H(+) + a peptidoglycan dimer (meso-diaminopimelate containing) + Undecaprenyl diphosphate <=> 2 N-acetylmuramoyl-L-alanyl-D-glutamyl-meso-2,6-diaminopimelyl-D-alanyl-D-alanine-diphosphoundecaprenyl-N-acetylglucosamine  (intracellular)
   Genes: MetaCyc_GJVV_1001_MONOMER or MetaCyc_GJVV_2101_MONOMER or MetaCyc_GJVV_3118_MONOMER

636. MNXR62355_i, EC 2.4.1.129
   H(+) + a peptidoglycan dimer (tetrapeptide) + Undecaprenyl diphosphate <=> 2 N-acetylmuramoyl-L-alanyl-D-isoglutaminyl-N-(β-D-asparaginyl)-L-lysyl-D-alanine-diphosphoundecaprenyl-N-acetylglucosamine  (intracellular)
   Genes: MetaCyc_GJVV_2101_MONOMER or MetaCyc_GJVV_3118_MONOMER

637. MNXR24432_i, EC 3.1.3.12
   alpha,alpha'-trehalose 6-mycolate + phosphate <=> 6-O-mycolyl-trehalose-6-phosphate + H2O  (intracellular)
   Genes: MetaCyc_GJVV_1684_MONOMER

638. MNXR26369_i, EC 6.3.2.10
   H(+) + UDP-N-acetylmuramoyl-L-alanyl-gamma-D-glutamyl-L-lysyl-D-alanyl-D-alanine(3-) + ADP + phosphate <=> ATP + D-alanyl-D-alanine + UDP-N-acetylmuramoyl-L-alanyl-D-gamma-glutamyl-L-lysine(3-)  (intracellular)
   Genes: MetaCyc_GJVV_3116_MONOMER

639. MNXR24228_i, EC 3.5.1.28
   GlcNAc-1,6-anhMurNAc-L-Ala-γ-D-Glu-DAP-D-Ala + H2O <=> N-acetyl-β-D-glucosamine(anhydrous)-N-acetylmuramate + L-alanyl-gamma-D-glutamyl-meso-diaminopimelate-D-alanine  (intracellular)
   Genes: MetaCyc_GJVV_65_MONOMER

640. MNXR63890_i, EC 3.2.1.52
   N-acetyl-beta-D-glucosamine + 1,6-anhydro-N-acetyl-beta-muramate <=> N-acetyl-β-D-glucosamine(anhydrous)-N-acetylmuramate + H2O  (intracellular)
   Genes: MetaCyc_GJVV_513_MONOMER

641. MNXR62919_i, EC 3.1.3.27
   H2O + phosphatidylglycerophosphate (1-octadecenoyl(9Z), 2-palmitoyl) <=> phosphate + 1-18:1-2-16:0-phosphatidylglycerol  (intracellular)
   Genes: MetaCyc_GJVV_516_MONOMER or MetaCyc_GJVV_2728_MONOMER or MetaCyc_GJVV_3307_MONOMER

642. (2S)-2-Methylacyl-CoA 2-epimerase (MNXR48726_i), EC 5.1.99.4
   (2R)-2-methylacyl-CoA <=> (2S)-2-methylacyl-CoA  (intracellular)
   Genes: MetaCyc_GJVV_1597_MONOMER or MetaCyc_GJVV_1600_MONOMER
   KEGG R04729

643. MNXR61712_i, EC 3.2.1.52
   an N-acetyl-β-D-hexosaminide + H2O <=> an N-acetyl-β-D-hexosamine + A  (intracellular)
   Genes: MetaCyc_GJVV_513_MONOMER

644. MNXR62606_i, EC 3.1.1.29
   H2O + Asn-tRNA(Asn) <=> 2 H(+) + L-asparagine zwitterion + tRNA(Asn)  (intracellular)
   Genes: MetaCyc_GJVV_2699_MONOMER

645. ATP:1,6-anhydro-N-acetylmuramate 6-phosphotransferase (MNXR726_i), EC 2.7.1.170
   H2O + 1,6-anhydro-N-acetyl-beta-muramate + ATP <=> H(+) + N-acetyl-beta-muramate 6-phosphate + ADP  (intracellular)
   Genes: MetaCyc_GJVV_11_MONOMER
   KEGG R09640

646. MNXR63919_i
   3-trans,5-cis-tetradecadienoyl-CoA <=> 2-trans,5-cis-tetradecadienoyl-CoA  (intracellular)

647. MNXR24269_i
   H2O + 2-trans,5-cis-tetradecadienoyl-CoA <=> 3-hydroxy-5-cis-tetradecenoyl-CoA  (intracellular)
   Genes: MetaCyc_GJVV_1483_MONOMER or MetaCyc_GJVV_2427_MONOMER

648. MNXR63918_i, EC 3.1.2.-
   H2O + 3-trans,5-cis-tetradecadienoyl-CoA <=> H(+) + CoA + 3-trans,5-cis-tetradecadienoate  (intracellular)
   Genes: MetaCyc_GJVV_326_MONOMER or MetaCyc_GJVV_3000_MONOMER

649. MNXR63859_i, EC 3.1.11.5
   double-stranded DNA <=> a 5'-phosphooligonucleotide  (intracellular)
   Genes: MetaCyc_GJVV_376_MONOMER or MetaCyc_GJVV_377_MONOMER or MetaCyc_GJVV_378_MONOMER

650. MNXR24139_i, EC 3.2.2.23
   an AP(apurinic or apyrimidinic) site created by glycosylic bond cleavage <=> a damaged DNA (purine or pyrimidine)  (intracellular)
   Genes: MetaCyc_GJVV_663_MONOMER

651. MNXR56429_i, EC 3.1.3.3
   H(+) + serine zwitterion + phosphate <=> H(+) + O-phosphonatooxyserine(2-) + H2O  (intracellular)
   Genes: MetaCyc_GJVV_786_MONOMER or MetaCyc_GJVV_2383_MONOMER or MetaCyc_GJVV_3301_MONOMER

652. MNXR61951_i, EC 2.4.1.-
   H(+) + dTDP + alpha-D-FucNAc4-(1->4)-beta-D-ManNAcA-(1->4)-D-GlcNAc-undecaprenyl diphosphate <=> beta-D-ManNAcA-(1->4)-alpha-D-GlcNAc-1-diphospho-ditrans,octacis-undecaprenol + dTDP-4-acetamido-4,6-dideoxy-D-galactose  (intracellular)

653. MNXR20475_i, EC 2.7.1.95
   H(+) + a kanamycin-3-phosphate + ADP <=> kanamycins + ATP  (intracellular)
   Genes: MetaCyc_GJVV_1482_MONOMER

654. MNXR62415_i, EC 3.2.1.52
   H2O + an N-acetyl-D-galactosalaminyl-[glycoprotein] <=> Polysaccharide + N-acetyl-beta-D-galactosamine  (intracellular)
   Genes: MetaCyc_GJVV_513_MONOMER

655. MNXR61487_i, EC 2.1.1.63
   a DNA containing 6-O-methylguanine + peptidyl-cysteine <=> DNA (without 6-O-methylguanine) + a protein-S-methyl-L-cysteine  (intracellular)
   Genes: MetaCyc_GJVV_328_MONOMER or MetaCyc_GJVV_651_MONOMER

656. MNXR20666_i, EC 3.1.3.48
   H2O + a protein-L-tyrosine phosphate <=> a [protein]-L-tyrosine + phosphate  (intracellular)
   Genes: MetaCyc_GJVV_70_MONOMER or MetaCyc_GJVV_1844_MONOMER

657. MNXR62226_i, EC 4.1.2.25
   glycolaldehyde + 2-amino-6-(hydroxymethyl)-7,8-dihydropteridin-4-ol <=> 7,8-dihydromonapterin  (intracellular)
   Genes: MetaCyc_GJVV_2257_MONOMER

658. MNXR56026_i, EC 6.3.2.-
   H(+) + UDP-N-acetylmuramoyl-L-alanyl-D-gamma-glutamyl-meso-2,6-diaminoheptanedioate(4-) + ADP + phosphate <=> ATP + UDP-N-acetyl-alpha-D-muramate + L-Ala-D-Glu-meso-A2pm  (intracellular)
   Genes: MetaCyc_GJVV_3389_MONOMER

659. MNXR2316_i, EC 6.3.3.2
   (6R)-5,10-methenyltetrahydrofolate + ADP + phosphate <=> (6S)-5-formyltetrahydrofolate(2-) + ATP  (intracellular)

660. MNXR61838_i, EC 5.99.1.3
   ATP + double-stranded DNA <=> a negatively supercoiled DNA + ADP + phosphate  (intracellular)
   Genes: MetaCyc_GJVV_4_MONOMER or MetaCyc_GJVV_2468_MONOMER

661. MNXR20040_i, EC 5.99.1.2
   a negatively supercoiled DNA <=> a relaxed DNA  (intracellular)
   Genes: MetaCyc_GJVV_228_MONOMER or MetaCyc_GJVV_3279_MONOMER or MetaCyc_GJVV_457_MONOMER

662. MNXR20038_i, EC 5.3.4.1
   a protein with correct disulfide bonds <=> a protein with incorrect disulfide bonds  (intracellular)
   Genes: MetaCyc_GJVV_47_MONOMER or MetaCyc_GJVV_257_MONOMER or MetaCyc_GJVV_3396_MONOMER

663. MNXR24324_i, EC 3.1.13.1
   AMP + RNase II substrate with no poly-A tail <=> RNase II poly-A substrate mRNA  (intracellular)
   Genes: MetaCyc_GJVV_1085_MONOMER or MetaCyc_GJVV_2939_MONOMER

664. MNXR24138_i, EC 4.2.99.18
   a DNA containing a apyrimidinic site <=> a damaged DNA pyrimidine  (intracellular)
   Genes: MetaCyc_GJVV_1042_MONOMER

665. MNXR61477_i, EC 3.8.1.10, 3.8.1.2
   H2O + an (S)-2-haloacid <=> (R)-2-hydroxyacid + halide  (intracellular)
   Genes: MetaCyc_GJVV_429_MONOMER or MetaCyc_GJVV_1587_MONOMER

666. MNXR20028_i, EC 4.2.99.18
   a 3'-terminal unsaturated sugar + a 5'-phosphopolynucleotide <=> a DNA containing abasic site  (intracellular)
   Genes: MetaCyc_GJVV_1042_MONOMER

667. MNXR37313_i
   beta-D-glucose 1-phosphate(2-) <=> alpha-D-glucose 1-phosphate(2-)  (intracellular)

668. D-Glucose-1-phosphate phosphohydrolase (MNXR33042_i), EC 3.1.3.10
   H2O + alpha-D-glucose 1-phosphate(2-) <=> D-glucopyranose + phosphate  (intracellular)
   KEGG R00304

669. MNXR63885_i, EC 2.4.1.1
   phosphate + alpha-D-glucose <=> alpha-D-glucose 1-phosphate(2-) + alpha-D-glucose  (intracellular)
   Genes: MetaCyc_GJVV_2914_MONOMER

670. MNXR62124_i
   (S)-4,5-dihydroxypentane-2,3-dione <=> (2R,4S)-2-methyl-2,4-dihydroxydihydrofuran-3-one  (intracellular)

671. MNXR62125_i
   H2O + (2R,4S)-2-methyl-2,4-dihydroxydihydrofuran-3-one <=> (2R,4S)-2-methyltetrahydrofuran-2,3,3,4-tetrol  (intracellular)

672. MNXR20621_i, EC 1.11.1.7
   2 H2O + 2 a phenoxyl radical of a phenolic donor <=> a phenolic donor + hydrogen peroxide  (intracellular)
   Genes: MetaCyc_GJVV_1562_MONOMER

673. MNXR20792_i
   (S)-4,5-dihydroxypentane-2,3-dione <=> (2S,4S)-2-methyl-2,4-dihydroxydihydrofuran-3-one  (intracellular)

674. MNXR20794_i
   H2O + (2S,4S)-2-methyl-2,4-dihydroxydihydrofuran-3-one <=> (2S,4S)-2-methyl-2,3,3,4-tetrahydroxytetrahydrofuran  (intracellular)

675. MNXR24217_i, EC 3.2.1.-
   a peptidoglycan polymer <=> a peptidoglycan polymer with GlcNAc end + a peptidoglycan polymer with 1,6-anhydromuropeptide end  (intracellular)
   Genes: MetaCyc_GJVV_1072_MONOMER or MetaCyc_GJVV_2129_MONOMER or MetaCyc_GJVV_2928_MONOMER

676. MNXR19655_i, EC 3.1.22.4
   DNA combined with exogenous DNA to form a recombinational junction <=> resolution of recombinational junction formation of two intact strands  (intracellular)
   Genes: MetaCyc_GJVV_1932_MONOMER or MetaCyc_GJVV_2434_MONOMER

677. MNXR24194_i, EC 5.99.1.-
   a DNA segment <=> a DNA segment in reverse orientation  (intracellular)
   Genes: MetaCyc_GJVV_1315_MONOMER

678. MNXR20547_i, EC 1.5.99.11
   5-methyl-5,6,7,8-tetrahydromethanopterin + an oxidized factor F420 <=> a reduced cofactor F420 + 5,10-methylenetetrahydromethanopterin(3-)  (intracellular)
   Genes: MetaCyc_GJVV_2360_MONOMER

679. MNXR11688_i, EC 4.2.1.84
   H2O + 3-cyanopyridine <=> nicotinamide  (intracellular)
   Genes: MetaCyc_GJVV_1529_MONOMER or MetaCyc_GJVV_1530_MONOMER

680. MNXR22022_i, EC 3.1.1.1
   H2O + benzyl-6-hydroxy-2-cyclohexene-on-oyl <=> H(+) + benzyl alcohol + 6-hydroxy-2-cyclohexen-one-carboxylate  (intracellular)
   Genes: MetaCyc_GJVV_3376_MONOMER

681. MNXR22021_i, EC 3.1.1.1
   H2O + salicyl-6-hydroxy-2-cyclohexene-on-oyl <=> H(+) + salicyl alcohol + 6-hydroxy-2-cyclohexen-one-carboxylate  (intracellular)
   Genes: MetaCyc_GJVV_3376_MONOMER

682. MNXR10776_i, EC 3.1.1.13, 3.1.1.2, 3.1.1.3
   H(+) + butyrate + 1,2-dibutyrin <=> tributyrin + H2O  (intracellular)

683. MNXR21219_i, EC 1.11.2.-
   H2O + phenoxy radical VI <=> phenoxy radical VIII + hydrogen peroxide  (intracellular)
   Genes: MetaCyc_GJVV_1562_MONOMER

684. D-arabinose-5-phosphate aldose-ketose-isomerase (MNXR300_i), EC 5.3.1.13
   D-arabinose 5-phosphate <=> D-ribulose 5-phosphate(2-)  (intracellular)
   Genes: MetaCyc_GJVV_1406_MONOMER
   KEGG R01530

685. Aliphatic amide hydro-lyase (MNXR35772_i), EC 4.2.1.84
   H2O + a nitrile <=> fatty amide  (intracellular)
   Genes: MetaCyc_GJVV_1529_MONOMER or MetaCyc_GJVV_1530_MONOMER
   KEGG R02826

686. MNXR24436_i, EC 3.1.3.12
   trehalose-trans-keto-mono-mycolate + phosphate <=> 6-O-trans-keto-mycolyl-trehalose-6-phosphate + H2O  (intracellular)
   Genes: MetaCyc_GJVV_1684_MONOMER

687. MNXR24096_i, EC 1.14.13.105
   H(+) + 3-isopropenyl-6-oxoheptanoate <=> 7-hydroxy-4-isopropenyl-7-methyloxepan-2-one  (intracellular)

688. MNXR21218_i, EC 1.11.2.-
   H2O + phenoxy radical VI <=> 2 H(+) + phenoxy radical VII + hydrogen peroxide  (intracellular)
   Genes: MetaCyc_GJVV_1562_MONOMER

689. MNXR49336_i, EC 5.2.1.8
   peptidylproline (ω = 180) <=> peptidylproline (ω = 0)  (intracellular)
   Genes: MetaCyc_GJVV_1118_MONOMER or MetaCyc_GJVV_23_MONOMER or MetaCyc_GJVV_67_MONOMER or MetaCyc_GJVV_68_MONOMER or MetaCyc_GJVV_662_MONOMER or MetaCyc_GJVV_970_MONOMER or MetaCyc_GJVV_1338_MONOMER or MetaCyc_GJVV_1820_MONOMER or MetaCyc_GJVV_2224_MONOMER or MetaCyc_GJVV_3375_MONOMER

690. MNXR63874_i, EC 3.1.11.-
   double-stranded DNA <=> a 5'-phosphomononucleotide + single-stranded DNA  (intracellular)
   Genes: MetaCyc_GJVV_2122_MONOMER

691. MNXR63873_i, EC 2.7.7.-
   single-stranded DNA <=> a short RNA Segment  (intracellular)
   Genes: MetaCyc_GJVV_2687_MONOMER

692. MNXR63871_i
   ADP + single-stranded DNA + phosphate <=> a supercoiled duplex DNA + ATP  (intracellular)
   Genes: MetaCyc_GJVV_459_MONOMER or MetaCyc_GJVV_848_MONOMER or MetaCyc_GJVV_1908_MONOMER or MetaCyc_GJVV_2046_MONOMER or MetaCyc_GJVV_2056_MONOMER or MetaCyc_GJVV_3004_MONOMER

693. MNXR22956_i, EC 4.2.1.17
   a cis-2-enoyl-CoA + H2O <=> a (3R)-3-hydroxyacyl-CoA  (intracellular)
   Genes: MetaCyc_GJVV_1486_MONOMER or MetaCyc_GJVV_1522_MONOMER or MetaCyc_GJVV_1523_MONOMER or MetaCyc_GJVV_1605_MONOMER or MetaCyc_GJVV_1614_MONOMER or MetaCyc_GJVV_1638_MONOMER or MetaCyc_GJVV_1726_MONOMER or MetaCyc_GJVV_1734_MONOMER or MetaCyc_GJVV_2204_MONOMER or MetaCyc_GJVV_2849_MONOMER

694. MNXR24435_i, EC 3.1.3.12
   trehalose-cis-keto-mono-mycolate + phosphate <=> 6-O-cis-keto-mycolyl-trehalose-6-phosphate + H2O  (intracellular)
   Genes: MetaCyc_GJVV_1684_MONOMER

695. D-5-monosubstituted-hydantoin racemase (MNXR24014_i), EC 5.1.99.5
   a D-5-monosubstituted hydantoin <=> an L-5-monosubstituted hydantoin  (intracellular)
   Genes: MetaCyc_GJVV_2114_MONOMER
   KEGG R09704

696. MNXR48354_i, EC 5.4.99.12
   a tRNA pseudouridine38-40 <=> a tRNA uridine38-40  (intracellular)
   Genes: MetaCyc_GJVV_443_MONOMER

697. MNXR63743_i
   L-5-benzyl-hydantoin <=> D-5-benzyl-hydantoin  (intracellular)
   Genes: MetaCyc_GJVV_2114_MONOMER

698. MNXR61929_i, EC 4.1.99.3
   cyclobutadipyrimidine <=> DNA-Adjacent-Pyrimidines  (intracellular)
   Genes: MetaCyc_GJVV_1117_MONOMER

699. BIOMASS_REACTION
   glycine + L-tyrosine zwitterion + L-aspartate(1-) + L-lysinium(1+) + L-threonine zwitterion + L-isoleucine zwitterion + L-leucine zwitterion + L-valine zwitterion + L-argininium(1+) + L-asparagine zwitterion + glutamate(1-) + L-glutamine zwitterion + L-proline + L-histidine zwitterion + L-alanine zwitterion + L-serine + L-cysteine zwitterion + L-methionine zwitterion + L-phenylalanine + L-tryptophan zwitterion + AMP + GMP(3-) + CMP + UMP(2-) + dAMP + dGMP(2-) + dCMP(2-) + dTMP + glycogen + ATP => ADP + phosphate + biomass  (biomass)

700. MNXR20341_i, EC 3.6.1.11
   H2O + long chain polyphosphate <=> long chain polyphosphate + phosphate  (intracellular)
   Genes: MetaCyc_GJVV_2814_MONOMER

701. MNXR20651_i, EC 2.7.4.1
   ATP + long chain polyphosphate <=> long chain polyphosphate + ADP  (intracellular)
   Genes: MetaCyc_GJVV_1002_MONOMER or MetaCyc_GJVV_1690_MONOMER

702. MNXR19827_i, EC 3.4.11.-, 3.4.11.2, 3.4.21.-
   polypeptide <=> 2 polypeptide  (intracellular)
   Genes: MetaCyc_GJVV_2408_MONOMER or MetaCyc_GJVV_1902_MONOMER